A KEGG organism pathway
Organism: Misgurnus anguillicaudatus (oriental weatherfish) (Eukaryotes > Animals > Fishes > Cypriniformes)
Derived from the reference map by orthology, which does not show that the pathway is active here.

## Interactions and regulation (reference wiring, genes placed by orthology)
* Key: -> activation, -| inhibition, => induced expression, =| repressed expression, --- binding, -+- dissociation, ..> indirect effect, -/- lost interaction, ... state change.
* ptch1 -| smo
* smurf1/smurf2 -> ptch1
* stk36 -| sufu
* grk5l group (grk5l, grk6, grk4, grk5) -> smo (phosphorylation)
* prkacba group (prkacba, prkacaa, prkacbb, prkacab, 129443123 [PKA]) -> smo (phosphorylation)
* csnk1a1 group (csnk1a1, csnk1g2b, csnk1g2a, csnk1g1, csnk1e) -> smo (phosphorylation)

## Genes
* gsk3bb (129444143): glycogen synthase kinase 3 beta, genome duplicate b [K03083; EC 2.7.11.26]
* gsk3ba (129452476): glycogen synthase kinase-3 beta isoform X1 [K03083; EC 2.7.11.26]
* skp1 (129423742): S-phase kinase-associated protein 1 [K03094]
* cul1b (129425702): cullin 1 [K03347]
* cul1a (129441675): cullin 1 [K03347]
* fbxw11a (129421776): F-box and WD repeat domain-containing 11-A isoform X1 [K03362]
* fbxw11b (129447090): F-box and WD repeat domain-containing 11-B isoform X1 [K03362]
* rbx1 (129436478): E3 ubiquitin-protein ligase RBX1 [K03868; EC 2.3.2.32]
* cul3b (129437523): cullin 3 [K03869]
* cul3a (129443110): cullin 3 [K03869]
* prkacba (129427096): protein kinase, cAMP-dependent, catalytic, beta a [K04345; EC 2.7.11.11]
* prkacaa (129429457): protein kinase, cAMP-dependent, catalytic, alpha, genome duplicate a isoform X1 [K04345; EC 2.7.11.11]
* prkacbb (129443122): protein kinase, cAMP-dependent, catalytic, beta b [K04345; EC 2.7.11.11]
* 129443123: cAMP-dependent protein kinase catalytic subunit beta [K04345; EC 2.7.11.11]
* prkacab (129443886): cAMP-dependent protein kinase catalytic subunit alpha [K04345; EC 2.7.11.11]
* bmp4 (129417753): bone morphogenetic protein 4 [K04662]
* smurf1 (129432635): E3 ubiquitin-protein ligase SMURF1 isoform X1 [K04678; EC 2.3.2.26]
* smurf2 (129436484): E3 ubiquitin-protein ligase SMURF2 [K04678; EC 2.3.2.26]
* ptch1 (129414094): patched 1 [K06225]
* smo (129432536): smoothened [K06226]
* stk36 (129440189): serine/threonine-protein kinase 36 isoform X1 [K06228; EC 2.7.11.1]
* sufu (129415951): suppressor of fused homolog isoform X1 [K06229]
* grk5l (129414876): G protein-coupled receptor kinase 5 isoform X1 [K08291; EC 2.7.11.16]
* grk6 (129423655): G protein-coupled receptor kinase 6 [K08291; EC 2.7.11.16]
* grk4 (129444872): G protein-coupled receptor kinase 4 isoform X1 [K08291; EC 2.7.11.16]
* grk5 (129446419): G protein-coupled receptor kinase 5 isoform X1 [K08291; EC 2.7.11.16]
* csnk1a1 (129422964): casein kinase I isoform X1 [K08957; EC 2.7.11.1]
* csnk1g2b (129414159): casein kinase I isoform X1 [K08958; EC 2.7.11.1]
* csnk1g2a (129442361): casein kinase I isoform X1 [K08958; EC 2.7.11.1]
* csnk1g1 (129451399): casein kinase I isoform X1 [K08958; EC 2.7.11.1]
* csnk1e (129420302): casein kinase I [K08960; EC 2.7.11.1]
* en2b (129442153): homeobox protein engrailed-2b [K09319]
* en1b (129445022): homeobox protein engrailed-1b [K09319]
* en2a (129446153): homeobox protein engrailed-2a [K09319]
* en1a (129452583): homeobox protein engrailed-1a [K09319]
* spoplb (129427775): speckle-type POZ protein [K10523]
* spop (129436337): speckle-type POZ protein [K10523]
* spopla (129452057): speckle-type POZ protein [K10523]
* hhat (129416984): protein-cysteine N-palmitoyltransferase HHAT [K24678; EC 2.3.1.-]
* disp1 (129429834): protein dispatched 1 [K24680]

Name of this pathway: Hedgehog signaling pathway - fly - Misgurnus anguillicaudatus (oriental weatherfish)
KEGG pathway manu04341
Class: Environmental Information Processing > Signal transduction
